One subsystem of AGORA2 Alistipes shahii ERR2221103, a genome-scale metabolic model of Alistipes shahii ERR2221103, version 2.01: 10 reactions and 7 genes.

- apoprotein + CoA -> acyl carrier protein + H+ + adenosine 3,5-bismonophosphate(4-) in the cytosol. acyl-carrier protein synthase (EC 2.7.8.7), no gene assigned.
- 3-methyl-2-oxobutanoate + H2O + 5,10-Methylenetetrahydrofolate -> 2-Dehydropantoate + 5,6,7,8-Tetrahydrofolate in the cytosol. 3-methyl-2-oxobutanoate hydroxymethyltransferase (EC 2.1.2.11), encoded by ERR2221103.contigs.RAST.CDS.605.
- 2-Dehydropantoate + H+ + NADPH <-> NADP+ + (R)-Pantoate in the cytosol. 2 dehydropantoate 2 reductase (EC 1.1.1.169), encoded by ERR2221103.contigs.RAST.CDS.1233.
- beta-alanine + ATP + (R)-Pantoate -> AMP + H+ + (R)-Pantothenate + Diphosphate in the cytosol. pantothenate synthase (EC 6.3.2.1), encoded by ERR2221103.contigs.RAST.CDS.1812.
- ATP + (R)-Pantothenate -> D-4-Phosphopantothenate + ADP + H+ in the cytosol. Pantothenate Kinase (EC 2.7.1.33), encoded by ERR2221103.contigs.RAST.CDS.1870.
- D-4-Phosphopantothenate + ATP + L-cysteine -> N-((R)-4-Phosphopantothenoyl)-L-cysteine + AMP + H+ + Diphosphate in the cytosol. Phosphopantothenate-Cysteine Ligase (EC 6.3.2.-, 6.3.2.5), encoded by ERR2221103.contigs.RAST.CDS.743.
- N-((R)-4-Phosphopantothenoyl)-L-cysteine + H+ -> CO2 + Pantetheine 4-phosphate in the cytosol. Phosphopantothenoylcysteine Decarboxylase (EC 4.1.1.36), encoded by ERR2221103.contigs.RAST.CDS.743 and ERR2221103.contigs.RAST.CDS.743.
- ATP + H+ + Pantetheine 4-phosphate -> Dephospho-CoA + Diphosphate in the cytosol. Phosphopantetheine Adenylyltransferase (Ec 2.7.7.3), encoded by ERR2221103.contigs.RAST.CDS.1592.
- ATP + Dephospho-CoA -> ADP + CoA + H+ in the cytosol. Dephospho Coenzyme A Kinase (EC 2.7.1.24), encoded by ERR2221103.contigs.RAST.CDS.2451.
- D-4-Phosphopantothenate + CTP + L-cysteine -> N-((R)-4-Phosphopantothenoyl)-L-cysteine + CMP + H+ + Diphosphate in the cytosol. (R)-4-Phosphopantothenate:L-Cysteine Ligase Ec:6.3.2.5, encoded by ERR2221103.contigs.RAST.CDS.743.

Genes: ERR2221103.contigs.RAST.CDS.2451, ERR2221103.contigs.RAST.CDS.1233, ERR2221103.contigs.RAST.CDS.605, ERR2221103.contigs.RAST.CDS.1812, ERR2221103.contigs.RAST.CDS.1870, ERR2221103.contigs.RAST.CDS.743, ERR2221103.contigs.RAST.CDS.1592

Subsystem: CoA synthesis